L-lysine biosynthesis via DAP pathway in Herbiconiux flava

Class: Amino-acid biosynthesis. Proteins placed by automatic annotation (unreviewed entries).

Sub-pathway: (S)-tetrahydrodipicolinate from L-aspartate
Step 1 of 4: aspartate kinase (EC 2.7.2.4). Genes: BJ984_000135 (A0A852SM43)
  L-aspartate + ATP = 4-phospho-L-aspartate + ADP [RHEA:23776]
Step 2 of 4: aspartate-semialdehyde dehydrogenase (EC 1.2.1.11). Genes: asd (BJ984_000134, A0A852S9Q6)
  L-aspartate 4-semialdehyde + phosphate + NADP(+) = 4-phospho-L-aspartate + NADPH + H(+) [RHEA:24284]
Step 3 of 4: 4-hydroxy-tetrahydrodipicolinate synthase (EC 4.3.3.7). Genes: dapA (BJ984_001985, A0A852SPS8)
  L-aspartate 4-semialdehyde + pyruvate = (2S,4S)-4-hydroxy-2,3,4,5-tetrahydrodipicolinate + H2O + H(+) [RHEA:34171]
Step 4 of 4: 4-hydroxy-tetrahydrodipicolinate reductase (EC 1.17.1.8). Genes: dapB (BJ984_002749, A0A852SRZ5)
  (S)-2,3,4,5-tetrahydrodipicolinate + NAD(+) + H2O = (2S,4S)-4-hydroxy-2,3,4,5-tetrahydrodipicolinate + NADH + H(+) [RHEA:35323]
  (S)-2,3,4,5-tetrahydrodipicolinate + NADP(+) + H2O = (2S,4S)-4-hydroxy-2,3,4,5-tetrahydrodipicolinate + NADPH + H(+) [RHEA:35331]

Sub-pathway: LL-2,6-diaminopimelate from (S)-tetrahydrodipicolinate (succinylase route)
Step 1 of 3: 2,3,4,5-tetrahydropyridine-2,6-dicarboxylate N-succinyltransferase (EC 2.3.1.117). Genes: dapD (BJ984_002991, A0A852SSU4)
  (S)-2,3,4,5-tetrahydrodipicolinate + succinyl-CoA + H2O = (S)-2-succinylamino-6-oxoheptanedioate + CoA [RHEA:17325]

Sub-pathway: DL-2,6-diaminopimelate from LL-2,6-diaminopimelate
Step 1 of 1: diaminopimelate epimerase (EC 5.1.1.7). Genes: dapF (BJ984_001996, A0A852SPN1)
  (2S,6S)-2,6-diaminopimelate = meso-2,6-diaminopimelate [RHEA:15393]

Sub-pathway: L-lysine from DL-2,6-diaminopimelate
Step 1 of 1: diaminopimelate decarboxylase (EC 4.1.1.20). Genes: lysA (BJ984_002814, A0A852SRZ1)
  meso-2,6-diaminopimelate + H(+) = L-lysine + CO2 [RHEA:15101]
